Organism: Rhodobacter aestuarii. Proteins placed by automatic annotation (unreviewed entries).

Sub-pathway: D-glyceraldehyde 3-phosphate and glycerone phosphate from D-glucose
Step 2 of 4: glucose-6-phosphate isomerase (EC 5.3.1.9). Genes: pgi (SAMN05421580_106142, A0A1N7MRQ2)
  alpha-D-glucose 6-phosphate = beta-D-fructose 6-phosphate [RHEA:11816]
Step 4 of 4: fructose-bisphosphate aldolase (EC 4.1.2.13). Genes: SAMN05421580_101589 (A0A1N7JC75)
  beta-D-fructose 1,6-bisphosphate = D-glyceraldehyde 3-phosphate + dihydroxyacetone phosphate [RHEA:14729]

Sub-pathway: D-glyceraldehyde 3-phosphate from glycerone phosphate
Step 1 of 1: triose-phosphate isomerase (EC 5.3.1.1). Genes: tpiA (SAMN05421580_109124, A0A1N7P7T3)
  D-glyceraldehyde 3-phosphate = dihydroxyacetone phosphate [RHEA:18585]

Sub-pathway: pyruvate from D-glyceraldehyde 3-phosphate
Step 2 of 5: phosphoglycerate kinase (EC 2.7.2.3). Genes: pgk (SAMN05421580_10598, A0A1N7M3Z1)
  (2R)-3-phosphoglycerate + ATP = (2R)-3-phospho-glyceroyl phosphate + ADP [RHEA:14801]
Step 3 of 5: phosphoglycerate mutase (2,3-diphosphoglycerate-dependent) (EC 5.4.2.11); phosphoglycerate mutase (2,3-diphosphoglycerate-independent) (EC 5.4.2.12). Genes: gpmI (SAMN05421580_10435, A0A1N7LEH9)
  (2R)-2-phosphoglycerate = (2R)-3-phosphoglycerate [RHEA:15901]
Step 4 of 5: phosphopyruvate hydratase (EC 4.2.1.11). Genes: eno (SAMN05421580_105107, A0A1N7M4F2)
  (2R)-2-phosphoglycerate = phosphoenolpyruvate + H2O [RHEA:10164]
Step 5 of 5: pyruvate kinase (EC 2.7.1.40). Genes: SAMN05421580_102283 (A0A1N7K7M4), SAMN05421580_107128 (A0A1N7NAJ7)
  pyruvate + ATP = phosphoenolpyruvate + ADP + H(+) [RHEA:18157]

Not placed at a step:
Other members. Genes: SAMN05421580_109143 (A0A1N7P8V0)

Pathway: glycolysis (carbohydrate degradation) in Rhodobacter aestuarii.
